Lipopolysaccharide biosynthesis in Flavobacterium fluviale

Class: Bacterial outer membrane biogenesis. Proteins placed by automatic annotation (unreviewed entries).

Member: 3-deoxy-8-phosphooctulonate synthase (EC 2.5.1.55). Genes: HYN86_12460 (A0A344LTW5)
  D-arabinose 5-phosphate + phosphoenolpyruvate + H2O = 3-deoxy-alpha-D-manno-2-octulosonate-8-phosphate + phosphate [RHEA:14053]
